Gut microbiome atlas model msp_0747: Primary bile acid biosynthesis
Organism: unclassified Oscillospiraceae (metagenomic species pangenome msp_0747)
4 reactions.
The model file names no subsystems; reactions are grouped by the subsystem or pathway that their identifiers have in BiGG, VMH, KEGG or MetaCyc, so a group may be only a fragment of its pathway.

1. Taurocholate amidohydrolase (rxn02015), EC 3.5.1.24
   H2O + Taurocholate <-> Taurine + Cholate  (cytosol)

2. chenodeoxycholoyltaurine amidohydrolase (rxn02796), EC 3.5.1.24, 3.5.1.74
   H2O + Taurochenodeoxycholate <-> Taurine + Chenodiol  (cytosol)

3. Glycochenodeoxycholate amidohydrolase (rxn02795), EC 3.5.1.24
   H2O + Glycochenodeoxycholate <-> Glycine + Chenodiol  (cytosol)

4. Glycocholate amidohydrolase (rxn04068), EC 3.5.1.24
   H2O + Glycocholate <-> Glycine + Cholate  (cytosol)